Organism: Triticum turgidum
Source: MapMan bin assignment (PLAZA 5.0)

Transcription factor (3):
TdMYB2A032, TdMYB2B149, TdMYB7A110

Regulatory factor (1):
TRITD1Av1G097720

Regulatory factor (2):
TRITD7Av1G049110 TRITD7Bv1G022750

E3 ubiquitin protein ligase (2):
TRITD1Av1G198560, TRITD1Bv1G188180

MapMan bin: Cell cycle organisation > germline development > male germ cell division
Identifier: 13.7.1
Parent bin: Cell cycle organisation > germline development
Child terms with annotated genes: Cell cycle organisation > germline development > male germ cell division > transcription factor (DUO1) (3); Cell cycle organisation > germline development > male germ cell division > regulatory factor (DAZ) (1); Cell cycle organisation > germline development > male germ cell division > regulatory factor (DUO3) (2); Cell cycle organisation > germline development > male germ cell division > E3 ubiquitin protein ligase (APD) (2)
